Organism: Advenella incenata. Proteins placed by automatic annotation (unreviewed entries).

Sub-pathway: D-glycero-alpha-D-manno-heptose 7-phosphate and D-glycero-beta-D-manno-heptose 7-phosphate from sedoheptulose 7-phosphate
Step 1 of 1: D-sedoheptulose-7-phosphate isomerase (EC 5.3.1.28). Genes: gmhA (EV681_0713, A0A4Q7VR91)
  2 D-sedoheptulose 7-phosphate = D-glycero-alpha-D-manno-heptose 7-phosphate + D-glycero-beta-D-manno-heptose 7-phosphate [RHEA:27489]

Pathway: D-glycero-D-manno-heptose 7-phosphate biosynthesis (carbohydrate biosynthesis) in Advenella incenata.
